Flagellar assembly - Thermoanaerobacter kivui
KEGG pathway tki02040
Organism: Thermoanaerobacter kivui (Prokaryotes > Bacteria > Clostridia > Thermoanaerobacter)
Derived from the reference map by orthology, which does not show that the pathway is active here.
Class: Cellular Processes > Cell motility

## Genes
fliE (TKV_c13590): flagellar hook-basal body complex protein FliE [K02408]
fliF (TKV_c13580): flagellar M-ring protein FliF [K02409]
fliG (TKV_c13570): flagellar motor switch protein FliG [K02410]
TKV_c13560: flagellar assembly protein FliH/type III secretion system HrpE [K02411]
fliI (TKV_c13550): flagellum-specific ATP synthase FliI [K02412; EC 7.4.2.8]
fliJ (TKV_c13540): flagellar export protein FliJ [K02413]
fliK (TKV_c13520): flagellar hook-length control protein FliK [K02414]
fliL (TKV_c13470): flagellar basal body-associated protein FliL [K02415]
fliM (TKV_c13460): flagellar motor switch protein FliM [K02416]
fliQ (TKV_c13440): flagellar biosynthetic protein FliQ [K02420]
fliR (TKV_c13430): flagellar biosynthetic protein FliR [K02421]
flhA (TKV_c13410): flagellar biosynthesis protein FlhA [K02400]
flhB (TKV_c13420): flagellar biosynthetic protein FlhB [K02401]
flgB (TKV_c13610): flagellar basal body rod protein FlgB [K02387]
flgC (TKV_c13600): flagellar basal-body rod protein FlgC [K02388]
flgD (TKV_c13510): flagellar basal-body rod modification protein FlgD [K02389]
flgE (TKV_c13490): flagellar hook protein FlgE [K02390]
flhO (TKV_c01720): flagellar hook-basal body complex protein FlhO [K02391]
flgG (TKV_c01730): flagellar basal-body rod protein FlgG [K02392]
TKV_c01740: Rod binding protein [K02395]
flgK (TKV_c04810): flagellar hook-associated protein 1 [K02396]
flgL (TKV_c04820): flagellar hook-associated protein 3 [K02397]
fliC (TKV_c04860): B-type flagellin [K02406]
TKV_c04930: flagellar hook-associated protein 2 [K02407]
fliS (TKV_c04940): flagellar protein FliS [K02422]
motA (TKV_c05400): motility protein A [K02556]
TKV_c05410: flagellar motor protein [K02557]
TKV_c04790: anti-sigma-28 factor FlgM family protein [K02398]
sigA (TKV_c16260): RNA polymerase sigma factor SigA [K03086]
rpoN (TKV_c16360): putative RNA polymerase sigma-54 factor RpoN [K03092]
whiG (TKV_c13320): RNA polymerase sigma 28 subunit WhiG [K02405]
